Purine and Pyrimidine Biosynthesis in Gulbenkiania indica DSM 17901
Subsystem of EMBL GEMs Gulbenkiania indica DSM 17901, a genome-scale metabolic model of Gulbenkiania indica DSM 17901. It holds 24 reactions and 23 genes.
The model file names no subsystems; reactions are grouped by the subsystem or pathway that their identifiers have in BiGG, VMH, KEGG or MetaCyc, so a group may be only a fragment of its pathway.

1. Aspartate carbamoyltransferase (ASPCT), EC 2.1.3.2
   L-Aspartate + Carbamoyl phosphate -> N-Carbamoyl-L-aspartate + H+ + Phosphate  (cytosol)
   Genes: WP_055433871.1 or (WP_054286118.1 and WP_055433871.1)

2. Dihydroorotase (DHORTS), EC 3.5.2.3
   (S)-Dihydroorotate + H2O <-> N-Carbamoyl-L-aspartate + H+  (cytosol)
   Genes: WP_054285200.1

3. CTP synthase (glutamine) (CTPS2), EC 6.3.4.2
   ATP + L-Glutamine + H2O + UTP -> ADP + CTP + L-Glutamate + 2 H+ + Phosphate  (cytosol)
   Genes: WP_055433095.1

4. Dihydoorotic acid dehydrogenase (quinone8) (DHORD2)
   (S)-Dihydroorotate + Ubiquinone-8 -> Orotate + Ubiquinol-8  (cytosol)
   Genes: WP_055433515.1

5. Orotate phosphoribosyltransferase (ORPT), EC 2.4.2.10
   Orotidine 5'-phosphate + Diphosphate <-> Orotate + 5-Phospho-alpha-D-ribose 1-diphosphate  (cytosol)
   Genes: WP_054286799.1

6. Glutamine phosphoribosyldiphosphate amidotransferase (GLUPRT), EC 2.4.2.14
   L-Glutamine + H2O + 5-Phospho-alpha-D-ribose 1-diphosphate -> L-Glutamate + Diphosphate + 5-Phospho-beta-D-ribosylamine  (cytosol)
   Genes: WP_054286035.1

7. Phosphoribosylglycinamide synthase (PRAGSr), EC 6.3.4.13
   ATP + Glycine + 5-Phospho-beta-D-ribosylamine <-> ADP + N1-(5-Phospho-D-ribosyl)glycinamide + H+ + Phosphate  (cytosol)
   Genes: WP_054286310.1

8. Phosphoribosylglycinamide formyltransferase (GARFT), EC 2.1.2.2
   10-Formyltetrahydrofolate + N1-(5-Phospho-D-ribosyl)glycinamide <-> N2-Formyl-N1-(5-phospho-D-ribosyl)glycinamide + H+ + 5,6,7,8-Tetrahydrofolate  (cytosol)
   Genes: WP_055433145.1

9. Phosphoribosylformylglycinamidine synthase (PRFGS), EC 6.3.5.3
   ATP + N2-Formyl-N1-(5-phospho-D-ribosyl)glycinamide + L-Glutamine + H2O -> ADP + 2-(Formamido)-N1-(5-phospho-D-ribosyl)acetamidine + L-Glutamate + H+ + Phosphate  (cytosol)
   Genes: WP_055433729.1

10. Phosphoribosylaminoimidazole synthase (PRAIS), EC 6.3.3.1
   ATP + 2-(Formamido)-N1-(5-phospho-D-ribosyl)acetamidine -> ADP + 5-amino-1-(5-phospho-D-ribosyl)imidazole + 2 H+ + Phosphate  (cytosol)
   Genes: WP_054284764.1

11. Phosphoribosylaminoimidazolecarboxamide formyltransferase (AICART), EC 2.1.2.3
   10-Formyltetrahydrofolate + 5-Amino-1-(5-Phospho-D-ribosyl)imidazole-4-carboxamide <-> 5-Formamido-1-(5-phospho-D-ribosyl)imidazole-4-carboxamide + 5,6,7,8-Tetrahydrofolate  (cytosol)
   Genes: WP_055433370.1

12. IMP cyclohydrolase (IMPC), EC 3.5.4.10
   H2O + IMP <-> 5-Formamido-1-(5-phospho-D-ribosyl)imidazole-4-carboxamide  (cytosol)
   Genes: WP_055433370.1

13. Dihydroorotic acid (menaquinone-8) (DHORD5)
   (S)-Dihydroorotate + Menaquinone 8 -> Menaquinol 8 + Orotate  (cytosol)
   Genes: WP_055433515.1

14. Dihydoorotic acid dehydrogenase  irreversible (DHORDi), EC 1.3.99.11
   (S)-Dihydroorotate + O2 -> Hydrogen peroxide + Orotate  (cytosol)
   Genes: WP_055433515.1 or WP_072242820.1

15. Orotidine-5'-phosphate decarboxylase (OMPDC), EC 4.1.1.23
   H+ + Orotidine 5'-phosphate -> CO2 + UMP  (cytosol)
   Genes: WP_055433062.1

16. Phosphoribosylaminoimidazolesuccinocarboxamide synthase (PRASCSi), EC 6.3.2.6
   5-amino-1-(5-phospho-D-ribosyl)imidazole-4-carboxylate + L-Aspartate + ATP -> (S)-2-[5-Amino-1-(5-phospho-D-ribosyl)imidazole-4-carboxamido]succinate + ADP + H+ + Phosphate  (cytosol)
   Genes: WP_054285172.1

17. Adenylosuccinate lyase (ADSL2r), EC 4.3.2.2
   (S)-2-[5-Amino-1-(5-phospho-D-ribosyl)imidazole-4-carboxamido]succinate <-> 5-Amino-1-(5-Phospho-D-ribosyl)imidazole-4-carboxamide + Fumarate  (cytosol)
   Genes: WP_055433210.1

18. Adenylsuccinate lyase (ADSL1r), EC 4.3.2.2
   N6-(1,2-Dicarboxyethyl)-AMP <-> AMP + Fumarate  (cytosol)
   Genes: WP_055433210.1

19. Fumarate dependent DHORD (DHORDfum), EC 1.3.98.1
   (S)-Dihydroorotate + Fumarate -> Orotate + Succinate  (cytosol)
   Genes: WP_072242820.1

20. Adenylosuccinate synthase (ADSS), EC 6.3.4.4
   L-Aspartate + GTP + IMP -> N6-(1,2-Dicarboxyethyl)-AMP + GDP + 2 H+ + Phosphate  (cytosol)
   Genes: WP_055434284.1

21. GMP reductase (GMPR), EC 1.7.1.7
   GMP + 2 H+ + NADPH -> IMP + NADP+ + Ammonium  (cytosol)
   Genes: WP_054286506.1

22. IMP dehydrogenase (IMPD), EC 1.1.1.205
   H2O + IMP + NAD+ -> H+ + NADH + Xanthosine 5'-phosphate  (cytosol)
   Genes: WP_054285701.1 or WP_054287031.1

23. GMP synthase (GMPS), EC 6.3.5.2
   ATP + Ammonium + Xanthosine 5'-phosphate -> AMP + GMP + 2 H+ + Diphosphate  (cytosol)
   Genes: WP_054286777.1 or WP_055433057.1

24. GMP synthase (GMPS2), EC 6.3.5.2
   ATP + L-Glutamine + H2O + Xanthosine 5'-phosphate -> AMP + L-Glutamate + GMP + 2 H+ + Diphosphate  (cytosol)
   Genes: WP_054284655.1 or WP_054286777.1 or WP_055433057.1

Genes: WP_055433210.1, WP_055434284.1, WP_055433370.1, WP_055433871.1, WP_054286118.1, WP_055433095.1, WP_055433515.1, WP_072242820.1, WP_054285200.1, WP_055433145.1, WP_054286035.1, WP_054286506.1, WP_054286777.1, WP_055433057.1, WP_054284655.1, WP_054285701.1, WP_054287031.1, WP_055433062.1, WP_054286799.1, WP_054286310.1, WP_054284764.1, WP_054285172.1, WP_055433729.1